Pathway: Mucin type O-glycan biosynthesis - Astyanax mexicanus (Mexican tetra)
KEGG pathway amex00512
Organism: Astyanax mexicanus (Mexican tetra) (Eukaryotes > Animals > Fishes > Characiformes)
The steps and any description are KEGG's general ones. This genome's genes are matched to them by orthology.
Class: Metabolism > Glycan biosynthesis and metabolism

O-glycans are a class of glycans that modify serine or threonine residues of proteins. Biosynthesis of O-glycans starts from the transfer of N-acetylgalactosamine (GalNAc) to serine or threonine. The first GalNAc may be extended with sugars including galactose, N-acetylglucosamine, fucose, or sialic acid, but not mannose, glucose, or xylose. Depending on the sugars added, there are four common O-glycan core structures, cores 1 through 4, and an additional four, cores 5 though 8. Mucins are highly O-glycosylated glycoproteins ubiquitous in mucous secretions on cell surfaces and in body fluids. Mucin O-glycans can be branched, and many sugars or groups of sugars are antigenic. Important modifications of mucin O-glycans include O-acetylation of sialic acid and O-sulfation of galactose and N-acetylglucosamine.

O-glycan biosynthesis, mucin type core (module M00056, partly present)
1) [Protein]-L-serine + UDP-N-acetyl-D-galactosamine => Tn antigen. UDP-N-acetyl-D-galactosamine + [Protein]-L-serine <=> UDP + Tn antigen (R05907, EC 2.4.1.41). Catalysed by polypeptide N-acetylgalactosaminyltransferase: galnt10 (103022003), galnt9 (103023100), galnt14 (103026405), galnt4 (103026965), galnt12 (103027256), 103028764, galnt1 (103031512), galnt17 (103033930), galnt11 (103034201), 103034470, galnt2 (103037219), galnt13 (103039482), galnt6 (103040473), galntl6 (103040570), galnt7 (103041790), galnt18b (103042300), galnt16 (103044537), galnt3 (103045087), 125799132.
2) Tn antigen => Thomsen-Friedenreich antigen. UDP-D-galactose + Tn antigen <=> UDP + Thomsen-Friedenreich antigen (R05908, EC 2.4.1.122). Catalysed by glycoprotein-N-acetylgalactosamine 3-beta-galactosyltransferase: c1galt1a (103028920), c1galt1lb (103039123), c1galt1la (103043397); C1GALT1-specific chaperone 1: c1galt1c1 (103021755).
3) Thomsen-Friedenreich antigen => (Gal)1 (GalNAc)1 (GlcNAc)1 (Ser/Thr)1. UDP-N-acetyl-D-glucosamine + Thomsen-Friedenreich antigen <=> UDP + G00025 (R05912, EC 2.4.1.102). Catalysed by beta-1,3-galactosyl-O-glycosyl-glycoprotein beta-1,6-N-acetylglucosaminyltransferase: 111189883; N-acetylglucosaminyltransferase 3, mucin type: gcnt3 (103043498); beta-1,6-N-acetylglucosaminyltransferase 4: gcnt4b.2 (103021884), gcnt4a (103033386).
4) From the product of step 1: Tn antigen => (GalNAc)1 (GlcNAc)1 (Ser/Thr)1. Reaction R05909. No gene is listed for this step.
5) (GalNAc)1 (GlcNAc)1 (Ser/Thr)1 => (GalNAc)1 (GlcNAc)2 (Ser/Thr)1. UDP-N-acetyl-D-glucosamine + G00028 <=> UDP + G00029 (R05915, EC 2.4.1.148). Catalysed by N-acetylglucosaminyltransferase 3, mucin type: gcnt3.
6) From the product of step 1: Tn antigen => (GalNAc)1 (GlcNAc)1 (Ser/Thr)1. UDP-N-acetyl-D-glucosamine + Tn antigen <=> UDP + G00031 (R05910, EC 2.4.1.102). Catalysed by beta-1,3-galactosyl-O-glycosyl-glycoprotein beta-1,6-N-acetylglucosaminyltransferase: 111189883.

Further reactions
- Tn antigen => Sialyl-Tn antigen. CMP-N-acetylneuraminate + Tn antigen <=> CMP + Sialyl-Tn antigen (R05911, EC 2.4.3.3). Catalysed by alpha-N-acetylgalactosaminide alpha-2,6-sialyltransferase (sialyltransferase 7A): 103028114.
- Thomsen-Friedenreich antigen => Sialyl T antigen. CMP-N-acetylneuraminate + Thomsen-Friedenreich antigen <=> CMP + Sialyl T antigen (R05913, EC 2.4.3.4). Catalysed by beta-galactoside alpha-2,3-sialyltransferase (sialyltransferase 4A): st3gal1l3 (103036550); beta-galactoside alpha-2,3-sialyltransferase (sialyltransferase 4B): st3gal2 (103033824).
- Sialyl T antigen => (Gal)1 (GalNAc)1 (Neu5Ac)2 (Ser/Thr)1. CMP-N-acetylneuraminate + Sialyl T antigen <=> CMP + G00027 (R05914, EC 2.4.3.3, 2.4.3.7). Catalysed by N-acetylgalactosaminide alpha-2,6-sialyltransferase (sialyltransferase 7C): st6galnac3 (103028147); N-acetylgalactosaminide alpha-2,6-sialyltransferase (sialyltransferase 7D): st6galnac4 (103027742); alpha-N-acetylgalactosaminide alpha-2,6-sialyltransferase (sialyltransferase 7A): 103028114; alpha-N-acetylgalactosaminide alpha-2,6-sialyltransferase (sialyltransferase 7B): st6galnac2 (103031766).
- Thomsen-Friedenreich antigen => (Gal)1 (GalNAc)1 (Neu5Ac)1 (Ser/Thr)1. CMP-N-acetylneuraminate + Thomsen-Friedenreich antigen <=> CMP + G10794 (R12704, EC 2.4.3.3). Catalysed by alpha-N-acetylgalactosaminide alpha-2,6-sialyltransferase (sialyltransferase 7A): 103028114; alpha-N-acetylgalactosaminide alpha-2,6-sialyltransferase (sialyltransferase 7B): st6galnac2.
- Thomsen-Friedenreich antigen => (Gal)1 (GalNAc)1 (GlcNAc)1 (Ser/Thr)1. UDP-N-acetyl-D-glucosamine + Thomsen-Friedenreich antigen <=> UDP + G13153 (R12705). Catalysed by beta-1,3-N-acetylglucosaminyltransferase 3: b3gnt3 (103026573).
- (GalNAc)1 (GlcNAc)1 (Ser/Thr)1 => (Gal)1 (GalNAc)1 (GlcNAc)1 (Ser/Thr)1. UDP-D-galactose + G00031 <=> UDP + G00032 (R07628, EC 2.4.1.-). Catalysed by beta-1,4-galactosyltransferase 5: b4galt5 (103033026).
